Organism: Sorghum bicolor
Source: MapMan bin assignment (PLAZA 5.0)

Genes assigned to this bin (1):
- LOC8054303 (protein FANTASTIC FOUR 3)

MapMan bin: Phytohormone action > abscisic acid > perception and signalling > receptor activities > regulatory phosphatase positive regulator (EAR1)
Identifier: 11.1.2.1.3
Parent bin: Phytohormone action > abscisic acid > perception and signalling > receptor activities
